Organism: Trochodendron aralioides
Source: MapMan bin assignment (PLAZA 5.0)

Genes assigned to this bin (4):
TAR636G1152, TAR633G0614, TAR633G1753, TAR636G3666

MapMan bin: Protein modification > targeting peptide maturation > endomembrane system > SPC endoplasmic signal peptidase complex > component SPCs2
Identifier: 18.11.1.1.3
Parent bin: Protein modification > targeting peptide maturation > endomembrane system > SPC endoplasmic signal peptidase complex
